Organism: Desulfofundulus australicus DSM 11792. Proteins placed by automatic annotation (unreviewed entries).

Sub-pathway: 7,8-diaminononanoate from 8-amino-7-oxononanoate (SAM route)
Step 1 of 1: adenosylmethionine--8-amino-7-oxononanoate transaminase (EC 2.6.1.62). Genes: bioA (SAMN02745218_00409, A0A1M4U612)
  (8S)-8-amino-7-oxononanoate + S-adenosyl-L-methionine = S-adenosyl-4-methylsulfanyl-2-oxobutanoate + (7R,8S)-7,8-diammoniononanoate [RHEA:16861]

Sub-pathway: biotin from 7,8-diaminononanoate
Step 1 of 2: dethiobiotin synthase (EC 6.3.3.3). Genes: bioD (SAMN02745218_00410, A0A1M4U5R3)
  (7R,8S)-7,8-diammoniononanoate + CO2 + ATP = (4R,5S)-dethiobiotin + ADP + phosphate + 3 H(+) [RHEA:15805]
  (7R,8S)-8-amino-7-(carboxyamino)nonanoate + ATP = (4R,5S)-dethiobiotin + ADP + phosphate + H(+) [RHEA:63684]
Step 2 of 2: biotin synthase (EC 2.8.1.6). Genes: bioB (SAMN02745218_00408, A0A1M4U5J4)
  (4R,5S)-dethiobiotin + (sulfur carrier)-SH + 2 reduced [2Fe-2S]-[ferredoxin] + 2 S-adenosyl-L-methionine = (sulfur carrier)-H + biotin + 2 5'-deoxyadenosine + 2 L-methionine + 2 oxidized [2Fe-2S]-[ferredoxin] [RHEA:22060]

Pathway: biotin biosynthesis (cofactor biosynthesis) in Desulfofundulus australicus DSM 11792.
